Pathway: Dorso-ventral axis formation - Polyergus mexicanus
KEGG pathway pmec04320
Organism: Polyergus mexicanus (Eukaryotes > Animals > Insects > Hymenoptera)
The steps and any description are KEGG's general ones. This genome's genes are matched to them by orthology.
Class: Organismal Systems > Development and regeneration

[Interactions and regulation (reference wiring, genes placed by orthology)]
  Aos inhibits Egfr.
  Egfr activates Drk.
  Sos binds Drk.
  Ras85d binds Drk.
  Ras85d activates Raf.
  Raf phosphorylates Dsor1.
  Dsor1 phosphorylates Rl.
  Rl phosphorylates Pnt.
  Rl inhibits Aop.
  Pnt inhibits 138932386 [BR-C].

[Genes]
  Egfr (138941458): (RefSeq) epidermal growth factor receptor isoform X1 [K04361; EC 2.7.10.1]
  Drk (138940857): (RefSeq) growth factor receptor-bound protein 2 isoform X1 [K04364]
  Sos (138933874): (RefSeq) protein son of sevenless isoform X1 [K03099]
  Ras85d (138935351): (RefSeq) ras-like protein 1 [K07827]
  Raf (138935566): (RefSeq) raf homolog serine/threonine-protein kinase Raf [K04365; EC 2.7.11.1]
  Dsor1 (138933352): (RefSeq) dual specificity mitogen-activated protein kinase kinase dSOR1 [K04368; EC 2.7.12.2]
  Rl (138935973): (RefSeq) mitogen-activated protein kinase 1 [K04371; EC 2.7.11.24]
  Aop (138935850): (RefSeq) ets DNA-binding protein pokkuri [K03211]
  Pnt (138933242): (RefSeq) protein C-ets-1 [K02678]
  138932386: broad-complex core protein isoforms 1/2/3/4/5-like isoform X1 [K02174]
  Aos (138935085): (RefSeq) protein giant-lens [K02104]
  N (138936327): (RefSeq) neurogenic locus Notch protein [K02599]
  Egh (138934291): (RefSeq) beta-1,4-mannosyltransferase egh [K02359; EC 2.4.1.-]
  Brn (138938385): (RefSeq) beta-1,3-galactosyltransferase brn [K02175; EC 2.4.1.62, 2.4.1.-]
  138937808: R3H domain-containing protein 1-like isoform X1 [K02360]
  Orb (138934667): (RefSeq) cytoplasmic polyadenylation element-binding protein 1 isoform X1 [K02602]
  Orb2 (138935053): (RefSeq) cytoplasmic polyadenylation element-binding protein 2 [K02602]
  Ago3 (138932482): (RefSeq) piwi-like protein Ago3 [K02156]
  138940449: piwi-like protein Siwi isoform X1 [K02156]
  138941841: piwi-like protein Siwi [K02156]
  138938690: RNA-binding protein squid-like isoform X1 [K03102]
  138939399: RNA-binding protein squid [K03102]
  Sqd (138940254): (RefSeq) RNA-binding protein squid isoform X1 [K03102]
  138941526: CUGBP Elav-like family member 1 isoform X1 [K02177]
  138936858: formin-2 isoform X1 [K02184]
  Spir (138932353): (RefSeq) protein spire isoform X1 [K02098]
